Carotenoid biosynthesis - Vallitalea guaymasensis
KEGG pathway vgu00906
Organism: Vallitalea guaymasensis (Prokaryotes > Bacteria > Clostridia > Vallitalea)
Derived from the reference map by orthology, which does not show that the pathway is active here.
Class: Metabolism > Metabolism of terpenoids and polyketides

Reactions:
- 15-cis-Phytoene => all-trans-Phytofluene. 15-cis-Phytoene + Acceptor <=> all-trans-Phytofluene + Reduced acceptor (R09692, EC 1.3.99.28, 1.3.99.29, 1.3.99.31). Catalysed by phytoene desaturase: crtI (HYG85_13230).
- all-trans-Phytofluene => all-trans-zeta-Carotene. all-trans-Phytofluene + Acceptor <=> all-trans-zeta-Carotene + Reduced acceptor (R04787, EC 1.3.99.28, 1.3.99.29, 1.3.99.31). Catalysed by phytoene desaturase: crtI.
- all-trans-zeta-Carotene => all-trans-Neurosporene. all-trans-zeta-Carotene + Reduced acceptor + Oxygen <=> all-trans-Neurosporene + 2 H2O + Acceptor (R04798, EC 1.3.99.26, 1.3.99.28, 1.3.99.31). Catalysed by phytoene desaturase: crtI.
- all-trans-Neurosporene => Lycopene. all-trans-Neurosporene + Reduced acceptor + Oxygen <=> Lycopene + Acceptor + 2 H2O (R04800, EC 1.3.99.26, 1.3.99.31). Catalysed by phytoene desaturase: crtI.
